Pathway: Virion - Rotavirus - Ficedula albicollis (collared flycatcher)
KEGG pathway fab03271
Organism: Ficedula albicollis (collared flycatcher) (Eukaryotes > Animals > Birds > Passeriformes)
The steps and any description are KEGG's general ones. This genome's genes are matched to them by orthology.
Class: Genetic Information Processing > Information processing in viruses

Genes:
* ITGA2 (101818939): integrin subunit alpha 2 [K06481]
* ITGB1 (101810282): integrin subunit beta 1 [K05719]
